Biotin biosynthesis in Lachnobacterium bovis DSM 14045

Class: Cofactor biosynthesis. Proteins placed by automatic annotation (unreviewed entries).

Sub-pathway: biotin from 7,8-diaminononanoate
Step 2 of 2: biotin synthase (EC 2.8.1.6). Genes: bioB (SAMN02910414_00536, A0A1H3GD71)
  (4R,5S)-dethiobiotin + (sulfur carrier)-SH + 2 reduced [2Fe-2S]-[ferredoxin] + 2 S-adenosyl-L-methionine = (sulfur carrier)-H + biotin + 2 5'-deoxyadenosine + 2 L-methionine + 2 oxidized [2Fe-2S]-[ferredoxin] [RHEA:22060]
